Organism: Penicillium polonicum. Proteins placed by automatic annotation (unreviewed entries).

Other members. Genes: PENPOL_c021G04866 (A0A1V6N7P3)

Pathway: pyridoxal 5'-phosphate salvage (cofactor metabolism) in Penicillium polonicum.
